Protein biosynthesis > organelle machinery > plastidial ribosome > large ribosomal subunit proteome > component psRPL15
Cardamine hirsuta, MapMan bin assignment (PLAZA 5.0)

Identifier: 17.7.2.1.13
Parent bin: Protein biosynthesis > organelle machinery > plastidial ribosome > large ribosomal subunit proteome

Genes assigned to this bin (1):
- CARHR146910
